L-proline biosynthesis in Thermoanaerobacterium thermosaccharolyticum DSM 571

Class: Amino-acid biosynthesis. Proteins placed by automatic annotation (unreviewed entries).

Sub-pathway: L-glutamate 5-semialdehyde from L-glutamate
Step 1 of 2: glutamate 5-kinase (EC 2.7.2.11). Genes: proB (Tthe_1291, D9TQA4)
  L-glutamate + ATP = L-glutamyl 5-phosphate + ADP [RHEA:14877]
Step 2 of 2: glutamate-5-semialdehyde dehydrogenase (EC 1.2.1.41). Genes: proA (Tthe_1292, D9TQA5)
  L-glutamate 5-semialdehyde + phosphate + NADP(+) = L-glutamyl 5-phosphate + NADPH + H(+) [RHEA:19541]

Sub-pathway: L-proline from L-glutamate 5-semialdehyde
Step 1 of 1: pyrroline-5-carboxylate reductase (EC 1.5.1.2). Genes: proC (Tthe_1372, D9TTC0)
  L-proline + NAD(+) = (S)-1-pyrroline-5-carboxylate + NADH + 2 H(+) [RHEA:14105]
  L-proline + NADP(+) = (S)-1-pyrroline-5-carboxylate + NADPH + 2 H(+) [RHEA:14109]
